5-phospho-alpha-D-ribose 1-diphosphate biosynthesis in Sulfurirhabdus autotrophica

Class: Metabolic intermediate biosynthesis. Proteins placed by automatic annotation (unreviewed entries).

Sub-pathway: 5-phospho-alpha-D-ribose 1-diphosphate from D-ribose 5-phosphate (route I)
Step 1 of 1: ribose-phosphate diphosphokinase (EC 2.7.6.1). Genes: prs (EDC63_11166, A0A4R3Y0F9)
  D-ribose 5-phosphate + ATP = 5-phospho-alpha-D-ribose 1-diphosphate + AMP + H(+) [RHEA:15609]
